MapMan bin: Cell cycle organisation > DNA replication > telomere replication > telomere integrity maintenance complex
Species: Actinidia chinensis
Database: MapMan bin assignment (PLAZA 5.0)
Identifier: 13.2.5.2
Parent bin: Cell cycle organisation > DNA replication > telomere replication
Child terms with annotated genes: Cell cycle organisation > DNA replication > telomere replication > telomere integrity maintenance complex > component STN1 (2); Cell cycle organisation > DNA replication > telomere replication > telomere integrity maintenance complex > component TEN1 (1); Cell cycle organisation > DNA replication > telomere replication > telomere integrity maintenance complex > component CTC1 (1)

Cell cycle organisation > DNA replication > telomere replication > telomere integrity maintenance complex > component STN1 (2):
- Actinidia00788
- Actinidia09115

Cell cycle organisation > DNA replication > telomere replication > telomere integrity maintenance complex > component TEN1 (1):
Actinidia40305

Cell cycle organisation > DNA replication > telomere replication > telomere integrity maintenance complex > component CTC1 (1):
- Actinidia22605
